Pentose phosphate pathway in Oryza sativa Japonica Group

Organism: Oryza sativa Japonica Group. PlantSEED functional roles with their genes and reactions; genes were assigned by protein similarity to curated Arabidopsis enzymes.

Transketolase (EC 2.2.1.1)
  genes: LOC_Os04g19740.1, LOC_Os06g04270.1
  Glyceraldehyde3-phosphate + beta-D-Fructose 6-phosphate <=> D-Xylulose5-phosphate + D-Erythrose4-phosphate
  Glyceraldehyde3-phosphate + Sedoheptulose7-phosphate <=> ribose-5-phosphate + D-Xylulose5-phosphate
Ribose-phosphate pyrophosphokinase (EC 2.7.6.1)
  genes: LOC_Os01g52530.1, LOC_Os02g48390.1, LOC_Os06g41360.1
  ATP + ribose-5-phosphate <=> AMP + H+ + PRPP
6-phosphogluconate dehydrogenase, decarboxylating (EC 1.1.1.44)
  genes: LOC_Os06g02144.1, LOC_Os11g29400.1
  NADP + 6-Phospho-D-gluconate <=> NADPH + CO2 + D-Ribulose5-phosphate
  NAD + 6-Phospho-D-gluconate <=> NADH + CO2 + D-Ribulose5-phosphate
Ribulose-phosphate 3-epimerase (EC 5.1.3.1)
  genes: LOC_Os09g32810.2, LOC_Os03g07300.1
  D-Ribulose5-phosphate <=> D-Xylulose5-phosphate
Transaldolase (EC 2.2.1.2)
  genes: LOC_Os08g05830.1, LOC_Os01g70170.1
  Glyceraldehyde3-phosphate + Sedoheptulose7-phosphate <=> D-Erythrose4-phosphate + beta-D-Fructose 6-phosphate
Glucose-6-phosphate 1-dehydrogenase (EC 1.1.1.49)
  genes: LOC_Os07g22350.1, LOC_Os03g29950.1, LOC_Os04g40874.1, LOC_Os02g38840.1, LOC_Os03g20300.2
  NADP + beta-D-Glucose 6-phosphate <=> NADPH + H+ + 6-phospho-D-glucono-1-5-lactone
6-phosphogluconolactonase (EC 3.1.1.31), eukaryotic type
  genes: LOC_Os08g43370.1, LOC_Os09g35970.1, LOC_Os03g30300.1, LOC_Os07g41280.3
  H2O + 6-phospho-D-glucono-1-5-lactone => H+ + 6-Phospho-D-gluconate
Ribose 5-phosphate isomerase A (EC 5.3.1.6)
  genes: LOC_Os07g08030.1, LOC_Os04g24140.1
  ribose-5-phosphate <=> D-Ribulose5-phosphate
Ribokinase (EC 2.7.1.12)
  genes: LOC_Os01g47550.1
  ATP + beta-D-Ribofuranose <=> ADP + H+ + ribose-5-phosphate

Class: Central Carbon

MetaCyc pathways covered: pentose phosphate pathway (non-oxidative branch); pentose phosphate pathway (oxidative branch) I